RNA biosynthesis > RNA polymerase III-dependent transcription
Zea mays, MapMan bin assignment (PLAZA 5.0)

Identifier: 15.4
Parent bin: RNA biosynthesis
Child terms with annotated genes: RNA biosynthesis > RNA polymerase III-dependent transcription > TATA-box-binding protein (TBP) (4); RNA biosynthesis > RNA polymerase III-dependent transcription > transcription factor (TFIIIa) (2); RNA biosynthesis > RNA polymerase III-dependent transcription > TFIIIb transcription factor complex (8); RNA biosynthesis > RNA polymerase III-dependent transcription > TFIIIc transcription factor complex (26); RNA biosynthesis > RNA polymerase III-dependent transcription > TFIIIe transcription factor complex (6); RNA biosynthesis > RNA polymerase III-dependent transcription > TFIIIf transcription factor heterodimer (4); RNA biosynthesis > RNA polymerase III-dependent transcription > regulatory protein (MAF1) (3)

RNA biosynthesis > RNA polymerase III-dependent transcription > TATA-box-binding protein (TBP) (4):
- LOC103631568 (TATA-box-binding protein 1-like)
- LOC542240 (TATA-binding protein 1)
- LOC542241 (TATA-binding protein 2)
- Zm00001eb220320

RNA biosynthesis > RNA polymerase III-dependent transcription > transcription factor (TFIIIa) (2):
- LOC100216772 (uncharacterized LOC100216772)
- LOC100383605 (Transcription factor IIIA)

RNA biosynthesis > RNA polymerase III-dependent transcription > TFIIIb transcription factor complex (8):
LOC100274140, Zm00001eb367360, LOC103628985, LOC103627513, LOC103635274, Zm00001eb210070, Zm00001eb190030, LOC100304161

RNA biosynthesis > RNA polymerase III-dependent transcription > TFIIIc transcription factor complex (26):
LOC118472110 Zm00001eb254790 LOC100274636 LOC103652996 Zm00001eb254770 LOC103639605 Zm00001eb254680 Zm00001eb247960 Zm00001eb254630 Zm00001eb047190 LOC100216676 Zm00001eb254650 Zm00001eb254660 LOC100193305 Zm00001eb254840 Zm00001eb254760 LOC100192729 Zm00001eb254800 Zm00001eb254720 Zm00001eb254640 LOC103653625 Zm00001eb247940 Zm00001eb011340 Zm00001eb247980 Zm00001eb254710
Zm00001eb247930

RNA biosynthesis > RNA polymerase III-dependent transcription > TFIIIe transcription factor complex (6):
- Zm00001eb440850
- LOC100382351 (DNA binding)
- LOC100281261 (uncharacterized LOC100281261)
- LOC100276973 (uncharacterized LOC100276973)
- LOC100284691 (uncharacterized LOC100284691)
- LOC103651514 (uncharacterized LOC103651514)

RNA biosynthesis > RNA polymerase III-dependent transcription > TFIIIf transcription factor heterodimer (4):
LOC100193764 LOC100283887 Zm00001eb269010 Zm00001eb269020

RNA biosynthesis > RNA polymerase III-dependent transcription > regulatory protein (MAF1) (3):
- LOC100284033 (MAF1 repressor of RNA polymerase III transcription)
- LOC103627379 (repressor of RNA polymerase III transcription MAF1 homolog)
- Zm00001eb219440
